A KEGG organism pathway
Organism: Neisseria meningitidis M01-240355 (serogroup B) (Prokaryotes > Bacteria > Betaproteobacteria > Neisseria)
Genes are placed on KEGG's reference pathway by orthology. The organism may not use every step.

Reaction sequence 1
1. Phosphoenolpyruvate + D-Erythrose 4-phosphate => 2-Dehydro-3-deoxy-D-arabino-heptonate 7-phosphate. Phosphoenolpyruvate + D-Erythrose 4-phosphate + H2O <=> 2-Dehydro-3-deoxy-D-arabino-heptonate 7-phosphate + Orthophosphate (R01826, EC 2.5.1.54). Catalysed by 3-deoxy-7-phosphoheptulonate synthase: NMBM01240355_0318.
2. 2-Dehydro-3-deoxy-D-arabino-heptonate 7-phosphate => 3-Dehydroquinate. 2-Dehydro-3-deoxy-D-arabino-heptonate 7-phosphate <=> 3-Dehydroquinate + Orthophosphate (R03083, EC 4.2.3.4). Catalysed by 3-dehydroquinate synthase: aroB (NMBM01240355_1739).
3. 3-Dehydroquinate <=> 3-Dehydroshikimate. 3-Dehydroquinate <=> 3-Dehydroshikimate + H2O (R03084, EC 4.2.1.10). Catalysed by 3-dehydroquinate dehydratase I: NMBM01240355_1376.
4. 3-Dehydroshikimate <=> Shikimate. Shikimate + NADP+ <=> 3-Dehydroshikimate + NADPH + H+ (R02413, EC 1.1.1.25). Catalysed by shikimate dehydrogenase: NMBM01240355_0368.
5. Shikimate => Shikimate 3-phosphate. ATP + Shikimate <=> ADP + Shikimate 3-phosphate (R02412, EC 2.7.1.71). Catalysed by shikimate kinase: NMBM01240355_1738.
6. Shikimate 3-phosphate <=> 5-O-(1-Carboxyvinyl)-3-phosphoshikimate. Phosphoenolpyruvate + Shikimate 3-phosphate <=> Orthophosphate + 5-O-(1-Carboxyvinyl)-3-phosphoshikimate (R03460, EC 2.5.1.19). Catalysed by 3-phosphoshikimate 1-carboxyvinyltransferase: aroA (NMBM01240355_1361).
7. 5-O-(1-Carboxyvinyl)-3-phosphoshikimate => Chorismate. 5-O-(1-Carboxyvinyl)-3-phosphoshikimate <=> Chorismate + Orthophosphate (R01714, EC 4.2.3.5). Catalysed by chorismate synthase: aroC (NMBM01240355_1607).

Reaction sequence 2
1. Chorismate => Anthranilate. Chorismate + Ammonia <=> Anthranilate + Pyruvate + H2O (R00985, EC 4.1.3.27). Catalysed by anthranilate synthase component I: trpE (NMBM01240355_1023); anthranilate synthase component II: NMBM01240355_0963. Alternatively: Chorismate + L-Glutamine <=> Anthranilate + Pyruvate + L-Glutamate (R00986, EC 4.1.3.27). Catalysed by anthranilate synthase component I: trpE; anthranilate synthase component II: NMBM01240355_0963.
2. Anthranilate <=> N-(5-Phospho-D-ribosyl)anthranilate. N-(5-Phospho-D-ribosyl)anthranilate + Diphosphate <=> Anthranilate + 5-Phospho-alpha-D-ribose 1-diphosphate (R01073, EC 2.4.2.18). Catalysed by anthranilate phosphoribosyltransferase: NMBM01240355_0964.
3. N-(5-Phospho-D-ribosyl)anthranilate <=> 1-(2-Carboxyphenylamino)-1-deoxy-D-ribulose 5-phosphate (R03509, EC 5.3.1.24). Catalysed by phosphoribosylanthranilate isomerase: NMBM01240355_0687.
4. 1-(2-Carboxyphenylamino)-1-deoxy-D-ribulose 5-phosphate <=> Indoleglycerol phosphate. 1-(2-Carboxyphenylamino)-1-deoxy-D-ribulose 5-phosphate <=> Indoleglycerol phosphate + CO2 + H2O (R03508, EC 4.1.1.48). Catalysed by indole-3-glycerol phosphate synthase: NMBM01240355_0280.
5. Indoleglycerol phosphate <=> L-Tryptophan. L-Serine + Indoleglycerol phosphate <=> L-Tryptophan + D-Glyceraldehyde 3-phosphate + H2O (R02722, EC 4.2.1.20). Catalysed by tryptophan synthase alpha chain: trpA (NMBM01240355_0676); tryptophan synthase beta chain: trpB (NMBM01240355_0698).

Reaction sequence 3
1. Chorismate <=> Prephenate (R01715, EC 5.4.99.5). Catalysed by chorismate mutase / prephenate dehydratase: NMBM01240355_0454.
2. Prephenate => Phenylpyruvate. Prephenate <=> Phenylpyruvate + H2O + CO2 (R01373, EC 4.2.1.51). Catalysed by chorismate mutase / prephenate dehydratase: NMBM01240355_0454.
3. Phenylpyruvate <=> L-Phenylalanine. L-Phenylalanine + 2-Oxoglutarate <=> Phenylpyruvate + L-Glutamate (R00694, EC 2.6.1.1, 2.6.1.57, 2.6.1.9). Catalysed by aspartate aminotransferase: NMBM01240355_0538; histidinol-phosphate aminotransferase: hisC (NMBM01240355_1508); aromatic-amino-acid transaminase: NMBM01240355_1605.

Reaction sequence 4
1. Chorismate <=> Prephenate. Reaction R01715 (NMBM01240355_0454), as in step 1 of reaction sequence 3.
2. Prephenate <=> 3-(4-Hydroxyphenyl)pyruvate. Prephenate + NAD+ <=> 3-(4-Hydroxyphenyl)pyruvate + CO2 + NADH + H+ (R01728, EC 1.3.1.12). Catalysed by prephenate dehydrogenase: NMBM01240355_0449.
3. 3-(4-Hydroxyphenyl)pyruvate <=> L-Tyrosine. L-Tyrosine + 2-Oxoglutarate <=> 3-(4-Hydroxyphenyl)pyruvate + L-Glutamate (R00734, EC 2.6.1.1, 2.6.1.57, 2.6.1.9). Catalysed by aspartate aminotransferase: NMBM01240355_0538; histidinol-phosphate aminotransferase: hisC; aromatic-amino-acid transaminase: NMBM01240355_1605.

Further reactions
Prephenate => L-Arogenate. Oxaloacetate + L-Arogenate <=> L-Aspartate + Prephenate (R01731, EC 2.6.1.57). Catalysed by aromatic-amino-acid transaminase: NMBM01240355_1605.
L-Arogenate => L-Phenylalanine. L-Arogenate <=> L-Phenylalanine + H2O + CO2 (R00691, EC 4.2.1.51). Catalysed by chorismate mutase / prephenate dehydratase: NMBM01240355_0454.
Indoleglycerol phosphate <=> Indole. Indoleglycerol phosphate <=> Indole + D-Glyceraldehyde 3-phosphate (R02340, EC 4.2.1.20). Catalysed by tryptophan synthase alpha chain: trpA; tryptophan synthase beta chain: trpB.
Indole => L-Tryptophan. L-Serine + Indole <=> L-Tryptophan + H2O (R00674, EC 4.2.1.20). Catalysed by tryptophan synthase alpha chain: trpA; tryptophan synthase beta chain: trpB.

Compounds on the reference map, across all species
Phosphoenolpyruvate; L-Tryptophan; L-Phenylalanine; L-Tyrosine; Anthranilate; 5-Phospho-alpha-D-ribose 1-diphosphate; Phenylpyruvate; 3,4-Dihydroxybenzoate; Chorismate; Prephenate; D-Erythrose 4-phosphate; Quinate; D-Fructose 1,6-bisphosphate; L-Aspartate 4-semialdehyde; Indole; Shikimate; 3-Hydroxybenzoate; L-Arogenate; 3-Dehydroquinate; D-Fructose 1-phosphate; 3-(4-Hydroxyphenyl)pyruvate; 5-O-(1-Carboxyvinyl)-3-phosphoshikimate; 1-(2-Carboxyphenylamino)-1-deoxy-D-ribulose 5-phosphate; 3-Dehydroshikimate; Shikimate 3-phosphate; Indoleglycerol phosphate; N-(5-Phospho-D-ribosyl)anthranilate; 2-Dehydro-3-deoxy-D-arabino-heptonate 7-phosphate; 6-Deoxy-5-ketofructose 1-phosphate; 2-Amino-3,7-dideoxy-D-threo-hept-6-ulosonic acid; L-Homophenylalanine; 2-Oxo-4-phenylbutyric acid; 2-Benzylmalic acid; 3-Benzylmalic acid; (4R,5R)-4,5-Dihydroxycyclohexa-1(6),2-diene-1-carboxylate

Name of this pathway: Phenylalanine, tyrosine and tryptophan biosynthesis - Neisseria meningitidis M01-240355 (serogroup B)
KEGG pathway nms00400
Class: Metabolism > Amino acid metabolism

Modules complete in this genome
Shikimate pathway, phosphoenolpyruvate + erythrose-4P => chorismate (M00022)
Tryptophan biosynthesis, chorismate => tryptophan (M00023)
Phenylalanine biosynthesis, chorismate => phenylpyruvate => phenylalanine (M00024)
Tyrosine biosynthesis, chorismate => HPP => tyrosine (M00025)

Related pathways
Glycolysis / Gluconeogenesis; Pentose phosphate pathway; Ubiquinone and other terpenoid-quinone biosynthesis; Tyrosine metabolism; Phenylalanine metabolism; Benzoate degradation; Tryptophan metabolism; Carbon fixation by Calvin cycle; Folate biosynthesis
